# Sulfur metabolism - Afipia carboxydohydrogena
KEGG pathway pcax00920
Organism: Afipia carboxydohydrogena (Prokaryotes > Bacteria > Alphaproteobacteria > Afipia)
The steps and any description are KEGG's general ones. This genome's genes are matched to them by orthology.
Class: Metabolism > Energy metabolism

## Assimilatory sulfate reduction, sulfate => H2S (module M00176, complete in this genome)
1. Sulfate <=> Adenylyl sulfate. ATP + Sulfate <=> Diphosphate + Adenylyl sulfate (R00529, EC 2.7.7.4). Catalysed by bifunctional enzyme CysN/CysC: cysC (AFIC_000611); sulfate adenylyltransferase subunit 2: AFIC_000612.
2. Adenylyl sulfate => 3'-Phosphoadenylyl sulfate. ATP + Adenylyl sulfate <=> ADP + 3'-Phosphoadenylyl sulfate (R00509, EC 2.7.1.25). Catalysed by bifunctional enzyme CysN/CysC: cysC.
3. 3'-Phosphoadenylyl sulfate => Sulfite. Thioredoxin + 3'-Phosphoadenylyl sulfate <=> Thioredoxin disulfide + Sulfite + Adenosine 3',5'-bisphosphate (R02021, EC 1.8.4.8). Catalysed by phosphoadenosine phosphosulfate reductase: AFIC_000615.
4. Sulfite <=> Hydrogen sulfide. Hydrogen sulfide + 3 NADP+ + 3 H2O <=> Sulfite + 3 NADPH + 3 H+ (R00858, EC 1.8.1.2). Catalysed by sulfite reductase (NADPH) flavoprotein alpha-component: AFIC_001711, AFIC_003154; sulfite reductase (NADPH) hemoprotein beta-component: AFIC_003153.

## Cysteine biosynthesis, serine => cysteine (module M00021, complete in this genome)
1. L-Serine => O-Acetyl-L-serine. L-Serine + Acetyl-CoA <=> O-Acetyl-L-serine + CoA (R00586, EC 2.3.1.30). Catalysed by serine O-acetyltransferase: cysE (AFIC_001259).
2. O-Acetyl-L-serine + Hydrogen sulfide => L-Cysteine. O-Acetyl-L-serine + Hydrogen sulfide <=> L-Cysteine + Acetate (R00897, EC 2.5.1.47). Catalysed by cysteine synthase: cysK (AFIC_000769), cysK (AFIC_001674), AFIC_001770.

## Further reactions
  3-(Methylthio)propanoyl-CoA => 3-(Methylthio)acryloyl-CoA. 3-(Methylthio)propanoyl-CoA + Acceptor <=> 3-(Methylthio)acryloyl-CoA + Reduced acceptor (R11130, EC 1.3.99.41). Catalysed by 3-(methylsulfanyl)propanoyl-CoA dehydrogenase: AFIC_002288.
  Thiosulfate => Tetrathionate. 2 Thiosulfate + 2 Ferricytochrome c <=> Tetrathionate + 2 Ferrocytochrome c (R00029, EC 1.8.2.2). Catalysed by thiosulfate dehydrogenase: AFIC_001858.
  Thiosulfate => Sulfate. Thiosulfate + 5 H2O + 8 Ferricytochrome c <=> 2 Sulfate + 8 Ferrocytochrome c + 10 H+ (R10151). Catalysed by L-cysteine S-thiosulfotransferase: soxA (AFIC_002255); L-cysteine S-thiosulfotransferase: soxX (AFIC_002258); S-sulfosulfanyl-L-cysteine sulfohydrolase: soxB (AFIC_002253); sulfane dehydrogenase subunit SoxC: soxC (AFIC_002260), soxC (AFIC_002868), soxC (AFIC_002870); sulfur-oxidizing protein SoxY: soxY (AFIC_002257); sulfur-oxidizing protein SoxZ: soxZ (AFIC_002256), soxZ (AFIC_002263); S-disulfanyl-L-cysteine oxidoreductase SoxD: AFIC_002259, AFIC_002867, AFIC_002869.
  3'-Phosphoadenylyl sulfate => Adenylyl sulfate. 3'-Phosphoadenylyl sulfate + H2O <=> Adenylyl sulfate + Orthophosphate (R00508, EC 3.1.3.7). Catalysed by 3'(2'), 5'-bisphosphate nucleotidase: AFIC_002588.
  Sulfite => Sulfate. Sulfite + H2O + 2 Ferricytochrome c <=> Sulfate + 2 Ferrocytochrome c + 2 H+ (R00528, EC 1.8.2.1). Catalysed by sulfite dehydrogenase (cytochrome) subunit B: AFIC_002468; sulfite dehydrogenase (cytochrome) subunit A: AFIC_002469.
  O-Succinyl-L-homoserine + Hydrogen sulfide => Succinate + L-Homocysteine. O-Succinyl-L-homoserine + Hydrogen sulfide <=> L-Homocysteine + Succinate (R01288, EC 2.5.1.-). Catalysed by O-succinylhomoserine sulfhydrylase: AFIC_002975.
  Sulfite => Sulfate. Sulfite + Quinone + H2O <=> Sulfate + Hydroquinone (R11487, EC 1.8.5.6). Catalysed by sulfite dehydrogenase (quinone) subunit SoeA: AFIC_000903; sulfite dehydrogenase (quinone) subunit SoeC: AFIC_000905.
  Thiosulfate => Sulfite. Thiosulfate + Cyanide ion <=> Sulfite + Thiocyanate (R01931, EC 2.8.1.1). Catalysed by thiosulfate/3-mercaptopyruvate sulfurtransferase: sseA (AFIC_002450).
  L-Homoserine => O-Succinyl-L-homoserine. Succinyl-CoA + L-Homoserine <=> CoA + O-Succinyl-L-homoserine (R01777, EC 2.3.1.46). Catalysed by homoserine O-acetyltransferase/O-succinyltransferase: AFIC_000692, AFIC_002432.

## Other genes on the map
  AFIC_000616: sulfate ABC transporter substrate-binding protein [K23163]
  cysT (AFIC_000617): sulfate ABC transporter permease subunit CysT [K02046]
  cysW (AFIC_000618): sulfate ABC transporter permease subunit CysW [K02047]
  AFIC_000619: sulfate ABC transporter ATP-binding protein [K02045; EC 7.3.2.3]
  AFIC_000348: aliphatic sulfonate ABC transporter substrate-binding protein [K15553]
  AFIC_000737: ABC transporter substrate-binding protein [K15553]
  AFIC_000926: ABC transporter substrate-binding protein [K15553]
  AFIC_002502: ABC transporter substrate-binding protein [K15553]
  AFIC_002503: ABC transporter substrate-binding protein [K15553]
  AFIC_002874: ABC transporter substrate-binding protein [K15553]
  AFIC_000349: ABC transporter permease [K15554]
  AFIC_002284: ABC transporter permease [K15554]
  AFIC_002497: ABC transporter permease [K15554]
  AFIC_000350: ABC transporter ATP-binding protein [K15555; EC 7.6.2.14]
  AFIC_002285: ABC transporter ATP-binding protein [K15555; EC 7.6.2.14]
  AFIC_002498: ABC transporter ATP-binding protein [K15555; EC 7.6.2.14]

## Modules complete in this genome
  Cysteine biosynthesis, serine => cysteine (M00021)
  Assimilatory sulfate reduction, sulfate => H2S (M00176)
  Sulfur oxidation, SOX system, thiosulfate => sulfate (M00595)
